Protein lipoylation via exogenous pathway in Brenneria goodwinii

Class: Protein modification. Proteins placed by automatic annotation (unreviewed entries).

Sub-pathway: protein N(6)-(lipoyl)lysine from lipoate
Step 1 of 2: lipoate--protein ligase (EC 6.3.1.20). Genes: lplA (BN1221_03750, A0A0G4JZA0)
  L-lysyl-[lipoyl-carrier protein] + (R)-lipoate + ATP = N(6)-[(R)-lipoyl]-L-lysyl-[lipoyl-carrier protein] + AMP + diphosphate + H(+) [RHEA:49288]
